Thiamine metabolism - Marinomonas sp. MWYL1
KEGG pathway mmw00730
Organism: Marinomonas sp. MWYL1 (Prokaryotes > Bacteria > other Gammaproteobacteria > Marinomonas)
Derived from the reference map by orthology, which does not show that the pathway is active here.
Class: Metabolism > Metabolism of cofactors and vitamins

Thiamine biosynthesis, prokaryotes, AIR (+ DXP/tyrosine) => TMP/TPP (module M00127, partly present)
Step 1: Sulfur-carrier protein => Adenylyl-[sulfur-carrier protein]. Reaction R07459. No gene is listed for this step.
Step 2: Adenylyl-[sulfur-carrier protein] => Thiocarboxy-[sulfur-carrier protein]. [Enzyme]-S-sulfanylcysteine + Adenylyl-[sulfur-carrier protein] + Reduced acceptor <=> AMP + Thiocarboxy-[sulfur-carrier protein] + [Enzyme]-cysteine + Acceptor (R07461, EC 2.8.1.4). Catalysed by tRNA uracil 4-sulfurtransferase: Mmwyl1_0737.
Step 3: New starting compound: L-Tyrosine => Iminoglycine. L-Tyrosine + S-Adenosyl-L-methionine + Reduced acceptor <=> Iminoglycine + 4-Cresol + 5'-Deoxyadenosine + L-Methionine + Acceptor (R10246, EC 4.1.99.19). Catalysed by 2-iminoacetate synthase: Mmwyl1_2388.
Step 4: 1-Deoxy-D-xylulose 5-phosphate + Iminoglycine + Thiocarboxy-[sulfur-carrier protein] => 2-[(2R,5Z)-2-Carboxy-4-methylthiazol-5(2H)-ylidene]ethyl phosphate. 1-Deoxy-D-xylulose 5-phosphate + Iminoglycine + Thiocarboxy-[sulfur-carrier protein] <=> 2-[(2R,5Z)-2-Carboxy-4-methylthiazol-5(2H)-ylidene]ethyl phosphate + Sulfur-carrier protein + 2 H2O (R10247, EC 2.8.1.10). Catalysed by thiazole synthase: Mmwyl1_2389.
Step 5: 2-[(2R,5Z)-2-Carboxy-4-methylthiazol-5(2H)-ylidene]ethyl phosphate => 2-(2-Carboxy-4-methylthiazol-5-yl)ethyl phosphate. Reaction R09977. No gene is listed for this step.
Step 6: New starting compound: Aminoimidazole ribotide => 4-Amino-2-methyl-5-(phosphooxymethyl)pyrimidine. Aminoimidazole ribotide + S-Adenosyl-L-methionine <=> 4-Amino-2-methyl-5-(phosphooxymethyl)pyrimidine + 5'-Deoxyadenosine + L-Methionine + Formate + CO (R03472, EC 4.1.99.17). Catalysed by phosphomethylpyrimidine synthase: Mmwyl1_2392.
Step 7: 4-Amino-2-methyl-5-(phosphooxymethyl)pyrimidine => 4-Amino-5-hydroxymethyl-2-methylpyrimidine diphosphate. ATP + 4-Amino-2-methyl-5-(phosphooxymethyl)pyrimidine <=> ADP + 4-Amino-5-hydroxymethyl-2-methylpyrimidine diphosphate (R04509, EC 2.7.4.7). Catalysed by hydroxymethylpyrimidine kinase / phosphomethylpyrimidine kinase / thiamine-phosphate diphosphorylase: Mmwyl1_2391.
Step 8: 4-Amino-5-hydroxymethyl-2-methylpyrimidine diphosphate + 2-(2-Carboxy-4-methylthiazol-5-yl)ethyl phosphate => Thiamin monophosphate. 4-Amino-5-hydroxymethyl-2-methylpyrimidine diphosphate + 2-(2-Carboxy-4-methylthiazol-5-yl)ethyl phosphate <=> Thiamin monophosphate + Diphosphate + CO2 (R10712, EC 2.5.1.3). Catalysed by hydroxymethylpyrimidine kinase / phosphomethylpyrimidine kinase / thiamine-phosphate diphosphorylase: Mmwyl1_2391.
Step 9: Thiamin monophosphate => Thiamin diphosphate. ATP + Thiamin monophosphate <=> ADP + Thiamin diphosphate (R00617, EC 2.7.4.16). Catalysed by thiamine-monophosphate kinase: Mmwyl1_4047.

Thiamine salvage pathway, HMP/HET => TMP (module M00899, partly present)
Step 1: 5-(2-Hydroxyethyl)-4-methylthiazole => 4-Methyl-5-(2-phosphooxyethyl)thiazole. Reaction R04448. No gene is listed for this step.
Step 2: New starting compound: 4-Amino-5-hydroxymethyl-2-methylpyrimidine => 4-Amino-2-methyl-5-(phosphooxymethyl)pyrimidine. ATP + 4-Amino-5-hydroxymethyl-2-methylpyrimidine <=> ADP + 4-Amino-2-methyl-5-(phosphooxymethyl)pyrimidine (R03471, EC 2.7.1.49). Catalysed by hydroxymethylpyrimidine kinase / phosphomethylpyrimidine kinase / thiamine-phosphate diphosphorylase: Mmwyl1_2391.
Step 3: 4-Amino-2-methyl-5-(phosphooxymethyl)pyrimidine => 4-Amino-5-hydroxymethyl-2-methylpyrimidine diphosphate. Reaction R04509 (Mmwyl1_2391), as in step 7 of module M00127.
Step 4: 4-Amino-5-hydroxymethyl-2-methylpyrimidine diphosphate + 4-Methyl-5-(2-phosphooxyethyl)thiazole => Thiamin monophosphate. 4-Amino-5-hydroxymethyl-2-methylpyrimidine diphosphate + 4-Methyl-5-(2-phosphooxyethyl)thiazole <=> Diphosphate + Thiamin monophosphate (R03223, EC 2.5.1.3). Catalysed by hydroxymethylpyrimidine kinase / phosphomethylpyrimidine kinase / thiamine-phosphate diphosphorylase: Mmwyl1_2391.

Further reactions
- Thiamin monophosphate => Thiamine. Thiamin monophosphate + H2O <=> Thiamine + Orthophosphate (R02135, EC 3.1.3.100). Catalysed by ribosome biogenesis GTPase / thiamine phosphate phosphatase: Mmwyl1_1488, Mmwyl1_2639, Mmwyl1_3865.
- Thiamin diphosphate => Thiamin monophosphate. Thiamin diphosphate + H2O <=> Thiamin monophosphate + Orthophosphate (R00615, EC 3.6.1.-). Catalysed by ribosome biogenesis GTPase / thiamine phosphate phosphatase: Mmwyl1_1488, Mmwyl1_2639, Mmwyl1_3865.
- Thiamin diphosphate => Thiamin triphosphate. Thiamin diphosphate + ADP <=> Thiamin triphosphate + AMP (R11319, EC 2.7.4.3). Catalysed by adenylate kinase: Mmwyl1_1256.
- D-Glyceraldehyde 3-phosphate + Pyruvate => 1-Deoxy-D-xylulose 5-phosphate. Pyruvate + D-Glyceraldehyde 3-phosphate <=> 1-Deoxy-D-xylulose 5-phosphate + CO2 (R05636, EC 2.2.1.7). Catalysed by 1-deoxy-D-xylulose-5-phosphate synthase: Mmwyl1_1145.
- [Enzyme]-cysteine + L-Cysteine => [Enzyme]-S-sulfanylcysteine. [Enzyme]-cysteine + L-Cysteine <=> [Enzyme]-S-sulfanylcysteine + L-Alanine (R07460, EC 2.8.1.7). Catalysed by cysteine desulfurase: Mmwyl1_1351.

Compounds on the reference map, across all species
NAD+; Pyridoxal phosphate; Pyruvate; Glycine; Thiamin diphosphate; L-Tyrosine; L-Cysteine; D-Glyceraldehyde 3-phosphate; Thiamine; Thiamin monophosphate; 4-Amino-5-hydroxymethyl-2-methylpyrimidine; Thiamine acetic acid; Thiamin triphosphate; Aminoimidazole ribotide; 5-(2-Hydroxyethyl)-4-methylthiazole; 4-Methyl-5-(2-phosphooxyethyl)thiazole; 4-Amino-2-methyl-5-(phosphooxymethyl)pyrimidine; 4-Amino-5-hydroxymethyl-2-methylpyrimidine diphosphate; Thiamine aldehyde; 1-Deoxy-D-xylulose 5-phosphate; Iminoglycine; Sulfur-carrier protein; [Enzyme]-cysteine; [Enzyme]-S-sulfanylcysteine; Adenylyl-[sulfur-carrier protein]; Thiocarboxy-[sulfur-carrier protein]; N-Formyl-4-amino-5-aminomethyl-2-methylpyrimidine; 2-[(2R,5Z)-2-Carboxy-4-methylthiazol-5(2H)-ylidene]ethyl phosphate; 2-(2-Carboxy-4-methylthiazol-5-yl)ethyl phosphate; 4-Amino-5-aminomethyl-2-methylpyrimidine; ADP-5-ethyl-4-methylthiazole-2-carboxylate

Related pathways
- Glycolysis / Gluconeogenesis; Purine metabolism; Glycine, serine and threonine metabolism; Cysteine and methionine metabolism; Phenylalanine, tyrosine and tryptophan biosynthesis; Vitamin B6 metabolism
